L-proline biosynthesis in Thalassospira lohafexi

Class: Amino-acid biosynthesis. Proteins placed by automatic annotation (unreviewed entries).

Sub-pathway: L-glutamate 5-semialdehyde from L-glutamate
Step 1 of 2: glutamate 5-kinase (EC 2.7.2.11). Genes: proB (COO92_01525, A0A2N3LBH7)
  L-glutamate + ATP = L-glutamyl 5-phosphate + ADP [RHEA:14877]
Step 2 of 2: glutamate-5-semialdehyde dehydrogenase (EC 1.2.1.41). Genes: proA (COO92_13970, A0A2N3L5A8)
  L-glutamate 5-semialdehyde + phosphate + NADP(+) = L-glutamyl 5-phosphate + NADPH + H(+) [RHEA:19541]

Sub-pathway: L-proline from L-glutamate 5-semialdehyde
Step 1 of 1: pyrroline-5-carboxylate reductase (EC 1.5.1.2). Genes: proC (COO92_01930, A0A2N3LBI7)
  L-proline + NADP(+) = (S)-1-pyrroline-5-carboxylate + NADPH + 2 H(+) [RHEA:14109]
  L-proline + NAD(+) = (S)-1-pyrroline-5-carboxylate + NADH + 2 H(+) [RHEA:14105]
